L-isoleucine biosynthesis in Zunongwangia mangrovi

Class: Amino-acid biosynthesis. Proteins placed by automatic annotation (unreviewed entries).

Sub-pathway: 2-oxobutanoate from L-threonine
Step 1 of 1: threonine ammonia-lyase (EC 4.3.1.19). Genes: ilvA (SAMN04487907_103293, A0A1I1IAM1)
  L-threonine = 2-oxobutanoate + NH4(+) [RHEA:22108]

Sub-pathway: L-isoleucine from 2-oxobutanoate
Step 1 of 4: acetolactate synthase (EC 2.2.1.6). Genes: SAMN04487907_103290 (A0A1I1I4V0), SAMN04487907_103291 (A0A1I1IDE4)
  2 pyruvate + H(+) = (2S)-2-acetolactate + CO2 [RHEA:25249]
Step 2 of 4: ketol-acid reductoisomerase (NADP(+)) (EC 1.1.1.86); ketol-acid reductoisomerase [NAD(P)(+)] (EC 1.1.1.383). Genes: ilvC (SAMN04487907_103292, A0A1I1I5G9)
  (2R)-2,3-dihydroxy-3-methylbutanoate + NADP(+) = (2S)-2-acetolactate + NADPH + H(+) [RHEA:22068]
  (2R,3R)-2,3-dihydroxy-3-methylpentanoate + NADP(+) = (S)-2-ethyl-2-hydroxy-3-oxobutanoate + NADPH + H(+) [RHEA:13493]
Step 3 of 4: dihydroxy-acid dehydratase (EC 4.2.1.9). Genes: ilvD (SAMN04487907_103289, A0A1I1I584)
  (2R,3R)-2,3-dihydroxy-3-methylpentanoate = (S)-3-methyl-2-oxopentanoate + H2O [RHEA:27694]
  (2R)-2,3-dihydroxy-3-methylbutanoate = 3-methyl-2-oxobutanoate + H2O [RHEA:24809]
Step 4 of 4: branched-chain-amino-acid transaminase (EC 2.6.1.42). Genes: SAMN04487907_10360 (A0A1I1HIC4)
  L-valine + 2-oxoglutarate = 3-methyl-2-oxobutanoate + L-glutamate [RHEA:24813]
  L-isoleucine + 2-oxoglutarate = (S)-3-methyl-2-oxopentanoate + L-glutamate [RHEA:24801]
  L-leucine + 2-oxoglutarate = 4-methyl-2-oxopentanoate + L-glutamate [RHEA:18321]
